A pathway in Equus caballus.

How the pathway is wired (the order is not curated; it follows the arrows of the diagram):
1. MIR21 -| EGFR (PMID 20048743)
2. MIR21 -| ERBB2 (PMID 19419954)
3. MIR21 -| PTEN (PMID 20048743)
4. MIR21 -| SPRY2 (PMID 21278789)
5. PTEN -| PIP3
6. PIP3 stimulates PDPK1
7. PDPK1 stimulates AKT (AKT1, AKT2, AKT3)
8. AKT (AKT1, AKT2, AKT3) -| FOXO (FOXO1, FOXO3, FOXO4)
9. AKT (AKT1, AKT2, AKT3) -> [Cell survival]
10. AKT (AKT1, AKT2, AKT3) -| CDKN1B
11. AKT (AKT1, AKT2, AKT3) -| TSC1:TSC2 complex
12. AKT (AKT1, AKT2, AKT3) stimulates MDM2
13. FOXO (FOXO1, FOXO3, FOXO4) stimulates SPRY2
14. FOXO (FOXO1, FOXO3, FOXO4) stimulates CDKN1B
15. FOXO (FOXO1, FOXO3, FOXO4) stimulates CDKN1A
16. SPRY2 -| CBL
17. SPRY2 -| (ARAF, BRAF, RAF1)
18. CBL -| RTK family (FGFR1, IGF1R, ERBB3, PDGFRA, PDGFRB, ERBB2, EGFR, FGFR2, MET)
19. RTK family (FGFR1, IGF1R, ERBB3, PDGFRA, PDGFRB, ERBB2, EGFR, FGFR2, MET) stimulates IRS1
20. RTK family (FGFR1, IGF1R, ERBB3, PDGFRA, PDGFRB, ERBB2, EGFR, FGFR2, MET) stimulates SRC
21. RTK family (FGFR1, IGF1R, ERBB3, PDGFRA, PDGFRB, ERBB2, EGFR, FGFR2, MET) stimulates PI3K class 2 (PIK3C2B:PIK3C2A:PIK3C2G complex)
22. RTK family (FGFR1, IGF1R, ERBB3, PDGFRA, PDGFRB, ERBB2, EGFR, FGFR2, MET) stimulates GRB2
23. RTK family (FGFR1, IGF1R, ERBB3, PDGFRA, PDGFRB, ERBB2, EGFR, FGFR2, MET) stimulates (PLCG1, PLCG2)
24. IRS1 stimulates PI3K class 1a (PIK3R1:PIK3R2:PIK3CA:PIK3CB:PIK3CD complex)
25. PI3K class 1a (PIK3R1:PIK3R2:PIK3CA:PIK3CB:PIK3CD complex) stimulates PIP3
26. SRC stimulates PI3K class 1a (PIK3R1:PIK3R2:PIK3CA:PIK3CB:PIK3CD complex)
27. SRC -| PTEN
28. PI3K class 2 (PIK3C2B:PIK3C2A:PIK3C2G complex) stimulates PI(3)P
29. PI(3)P -> [Cell migration]
30. GRB2 stimulates GAB1
31. GRB2 stimulates (NRAS, KRAS, HRAS)
32. GAB1 stimulates PI3K class 1a (PIK3R1:PIK3R2:PIK3CA:PIK3CB:PIK3CD complex)
33. (NRAS, KRAS, HRAS) stimulates PIK3CG
34. (NRAS, KRAS, HRAS) stimulates (ARAF, BRAF, RAF1)
35. PIK3CG stimulates PIP3
36. (ARAF, BRAF, RAF1) stimulates (MAP2K1, MAP2K2, MAP2K3, MAP2K4, MAP2K5, MAP2K6, MAP2K7)
37. (MAP2K1, MAP2K2, MAP2K3, MAP2K4, MAP2K5, MAP2K6, MAP2K7) stimulates (MAPK1, MAPK3)
38. (MAPK1, MAPK3) stimulates CCND1:CCND2:CDK6 complex
39. (MAPK1, MAPK3) stimulates CCND1:CCND2:CDK4 complex
40. (MAPK1, MAPK3) -> [Cell cycle progression]
41. CCND1:CCND2:CDK6 complex -| RB1
42. RB1 -| E2F1
43. E2F1 -> [G1/S progression]
44. CCND1:CCND2:CDK4 complex -| RB1
45. (PLCG1, PLCG2) stimulates (PRKCZ, PRKCQ, PRKCH, PRKCG, PRKCD, PRKCI, PRKCB, PRKCA)
46. (PRKCZ, PRKCQ, PRKCH, PRKCG, PRKCD, PRKCI, PRKCB, PRKCA) stimulates (ARAF, BRAF, RAF1)
47. (PRKCZ, PRKCQ, PRKCH, PRKCG, PRKCD, PRKCI, PRKCB, PRKCA) stimulates (MAP2K1, MAP2K2, MAP2K3, MAP2K4, MAP2K5, MAP2K6, MAP2K7)
48. CDKN1B -| CCNE-CDK2 complex (CCNE1:CDK2 complex)
49. CCNE-CDK2 complex (CCNE1:CDK2 complex) -| RB1
50. CDKN1A -| CCND1:CCND2:CDK6 complex
51. CDKN1A -| CCND1:CCND2:CDK4 complex
52. MDM2 -| TP53
53. TP53 stimulates CDKN1A
54. TP53 stimulates MDM2
55. TP53 -> [G2/M arrest]
56. TP53 -> [Apoptosis]
57. LPA stimulates PI3K class 2 (PIK3C2B:PIK3C2A:PIK3C2G complex)
58. ERRFI1 -| ERBB3
59. NF1 -| (NRAS, KRAS, HRAS)
60. CDKN2A (LOC100146270) -| MDM2
61. MDM4 -| TP53
62. (CDKN2A (LOC100146270), CDKN2C, CDKN2B) -| CCND1:CCND2:CDK6 complex
63. (CDKN2A (LOC100146270), CDKN2C, CDKN2B) -| CCND1:CCND2:CDK4 complex
64. EP300 stimulates TP53
65. ATM stimulates TP53
66. ATM stimulates BRCA1
67. BRCC (BRCA1:BRCA2 complex) -> [DNA repair]
68. BASC (BRCA1:MSH6 complex) -> [DNA repair]
69. MIR21 -| AKT2 (PMID 20048743)
70. MIR21 -| MSH6 (PMID 21078976)

Members (83): FGFR1, PIK3C2B, SPRY2, CCND1, MAP2K1, RB1, PTEN, IGF1R, AKT1, CCNE1, LOC100146270, PDPK1, MIR21, IRS1, FOXO1, ERRFI1, PIK3R1, TSC1, ERBB3, GRB2, PIK3C2A, PIK3C2G, PIK3R2, PIK3CA, PIK3CB, PIK3CD, AKT2, AKT3, SRC, GAB1, PIK3CG, FOXO3, FOXO4, PDGFRA, PDGFRB, ERBB2, EGFR, FGFR2, MET, CBL, NF1, NRAS, KRAS, HRAS, ARAF, BRAF, RAF1, PLCG1, PRKCZ, PRKCQ, PRKCH, PRKCG, PRKCD, PRKCI, PRKCB, PRKCA, PLCG2, MAP2K2, MAP2K3, MAP2K4, MAP2K5, MAP2K6, MAP2K7, MAPK1, MAPK3, CDKN1B, CDK2, CDKN1A, TSC2, CDKN2C, CDKN2B, CCND2, CDK4, CDK6, E2F1, MDM2, MDM4, TP53, EP300, ATM, BRCA1, BRCA2, MSH6

Compounds: LPA, PI(3)P, PIP3

This is the pathway: Glioblastoma signaling
Organism: Equus caballus. WikiPathways WP2261.
This pathway was inferred from Homo sapiens pathway WP2261.gpml (WP2261_r141768) with a 98.0% conversion rate.
Classified as: phosphatidylinositol 3-kinase class I signaling pathway; glioblastoma; protein kinase C (PKC) signaling pathway; phosphatidylinositol 3-kinase class II signaling pathway; brain cancer; fibroblast growth factor signaling pathway; glioma pathway; epidermal growth factor/neuregulin signaling pathway; Arf family mediated signaling pathway; cancer; p53 signaling pathway; the extracellular signal-regulated Raf/Mek/Erk signaling pathway; glioblast

The most frequently altered genes in glioblastoma. This pathway originally accompanied the 2008 Nature publication on the comprehensive genomic characterization of human glioblastoma genes and core pathways by TCGA, The Cancer Genome Atlas (see Bibliography).  Assembled from literature and public pathway database resources, this representation can easily be kept up to date at WikiPathways.org.

Sources: cBio Cancer Genomics Portal

Proteins on this pathway have targeted assays available via the CPTAC Assay Portal

Linked pathways: Cell cycle progression; G1/S progression; Apoptosis; G2/M arrest; DNA repair; Cell survival; Cell migration
Diagram labels: RTK/RAS signaling; Legend; RTK; P13K class 1 / AKT signaling; Protein; P13K class 2 signaling; Protein family; Protein complex; Small molecule; RAS; AKT; FOXO; PLCG; RAF; P53 signaling; PKC; MEK; INK4; ERK; RB signaling
References:
- (2008) Comprehensive genomic characterization defines human glioblastoma genes and core pathways. Nature. PMID 18772890
- Valeri N et al. (2010) MicroRNA-21 induces resistance to 5-fluorouracil by down-regulating human DNA MutS homolog 2 (hMSH2). Proc Natl Acad Sci U S A. PMID 21078976
- Kwak HJ et al. (2011) Downregulation of Spry2 by miR-21 triggers malignancy in human gliomas. Oncogene. PMID 21278789
- Huang TH et al. (2009) Up-regulation of miR-21 by HER2/neu signaling promotes cell invasion. J Biol Chem. PMID 19419954
- Liu X et al. (2011) MicroRNA-499-5p promotes cellular invasion and tumor metastasis in colorectal cancer by targeting FOXO4 and PDCD4. Carcinogenesis. PMID 21934092
- Zhou X et al. (2010) Downregulation of miR-21 inhibits EGFR pathway and suppresses the growth of human glioblastoma cells independent of PTEN status. Lab Invest. PMID 20048743